Disease: distal myopathy 4
Species: Mus musculus
Database: Rat Genome Database disease ontology annotations
Description: A distal myopathy that has material basis in heterozygous mutation in FLNC on 7q32.
Identifier: DOID:0111190
Synonyms: distal ABD-filaminopathy; distal muscular dystrophy 4; distal myopathy with posterior leg and anterior hand involvement; MPD4; WILLIAMS DISTAL MYOPATHY
Parent terms: is a distal myopathy
Evidence codes: ISO sequence orthology

Genes annotated directly (2):
- Adcy5 (adenylate cyclase 5): ISO from ClinVar PMID:25741868
- Flnc (filamin C, gamma): ISO from OMIM; ISO from ClinVar PMID:16199547
